Genes and complexes involved in the DNA repair pathways
Gallus gallus pathway, WikiPathways WP4946
This pathway was inferred from Homo sapiens pathway WP4946.gpml (WP4946_r142554) with a 83.0% conversion rate.
Classified as: DNA repair pathway

Genes and complexes involved in DNA repair pathways: mismatch repair, non-homologous end-joining, alternative end-joining, trans-lesion synthesis, nucleotide excision repair, base excision repair, homologous recombination repair, and the Fanconi anemia pathway.


Also drawn, without a connecting line: [DNA repair pathways]; PCNA; MRE11; XRS2; MGMT; PRKDC; TERF2; RAD50; RAP1A; Methyl-guanine DNA methyltransferase (MGMT); Alternative end-joining (Alt-EJ); DCLRE1C; NHEJ1; LIG4; POLL; POLM; WRN; BRCA2; NBN; RPA1; Fanconi Anemia Pathway (FA); POLB; LIG1; EXO1; MLH1; PMS2; CHEK1; ATR; CCNH; RBX1; CDK7; RAD51C; CETN2; MNAT1; FAN1; H2AX; SMUG1; MBD4; MUTYH; TDG; HMGB1; MPG; XRCC1; FEN1; PNKP; NTHL1; UNG; OGG1

Members (114): ATM, ATR, RPA1, RPA2, RPA3, RFC1, MSH2, MSH3, MSH6, RFC2, RFC3, RFC4, RFC5, EXO1, PCNA, MLH1, PMS2, POLE, POLE2, POLE3, POLE4, POLD1, POLD2, POLD3, POLD4, LIG1, RBX1, DDB1, DDB2, CUL4A, CUL4B, XPC, XPA, RAD23A, RAD23B, CETN2, ERCC2, ERCC3, ERCC4, BIVM, ERCC6, ERCC8, CDK7, MNAT1, CCNH, GTF2H5, GTF2H2, GTF2H1, GTF2H3, GTF2H4, XRCC4, XRCC5, XRCC6, WRN, PRKDC, DCLRE1C, POLL, LIG4, NHEJ1, OGG1, NTHL1, NEIL2, NEIL3, APEX1, PNKP, XRCC1, POLB, PARP1, HMGB1, LIG3, UNG, SMUG1, MUTYH, MPG, MBD4, TDG, FEN1, NBN, MRE11, BRCA2, RAD50, RAD51, RAD52, RAD54B, FANCA, FANCD2, FANCC, PALB2, FANCM, FANCL, BRIP1, FANCI, FANCG, FANCF, FANCE, FANCB, FAAP24, FAAP100, CENPS, CENPX, FAN1, USP1, WDR48, CHEK1, H2AX, BRCA1, RAD51C, TERF2, RAP1A, REV3L, REV1, POLH, POLK, MGMT

Linked pathways: DNA repair pathways; Mismatch repair (MMR); Nucleotide excision repair (NER); Base excision repair (BER); Homologous recombination repair (HR); Non-homologous end joining (NHEJ)
Notes on components:
- [Mismatch repair (MMR)]: Wikipathway reference: WP531
- [Nucleotide excision repair (NER)]: Wikipathway reference: WP4753
- [Base excision repair (BER)]: Wikipathway reference: WP4752
- [Homologous recombination repair (HR)]: Wikipathway reference: WP186
- [Non-homologous end joining (NHEJ)]: Wikipathway reference: WP438
- XRS2: S. Cerevisiae: YDR369C
Literature for components:
- Fanconi Anemia Pathway (FA): PMID 20713514
- Trans-lesion synthesis (TLS): PMID 23838442
- Alternative end-joining (Alt-EJ): PMID 23565119
References:
- Kee Y et al. (2010) Expanded roles of the Fanconi anemia pathway in preserving genomic stability. Genes Dev. PMID 20713514
- Goodman MF et al. (2013) Translesion DNA polymerases. Cold Spring Harb Perspect Biol. PMID 23838442
- Decottignies A (2013) Alternative end-joining mechanisms: a historical perspective. Front Genet. PMID 23565119
- Kciuk M et al. (2020) Advances in DNA Repair-Emerging Players in the Arena of Eukaryotic DNA Repair. Int J Mol Sci. PMID 32486270
- Klinakis A et al. (2020) Targeting DNA repair in cancer: current state and novel approaches. Cell Mol Life Sci. PMID 31612241